IMP biosynthesis via salvage pathway in Calycomorphotria hydatis

Class: Purine metabolism. Proteins placed by automatic annotation (unreviewed entries).

Sub-pathway: IMP from hypoxanthine
Step 1 of 1: hypoxanthine phosphoribosyltransferase (EC 2.4.2.8). Genes: hpt (V22_05070, A0A517T4J6)
  IMP + diphosphate = hypoxanthine + 5-phospho-alpha-D-ribose 1-diphosphate [RHEA:17973]
  GMP + diphosphate = guanine + 5-phospho-alpha-D-ribose 1-diphosphate [RHEA:25424]
